8q11.23 (RB1CC1) copy number variation
Organism: Gallus gallus. WikiPathways WP5412.
This pathway was inferred from Homo sapiens pathway WP5412.gpml (WP5412_r140838) with a 83.0% conversion rate.
Classified as: regulatory pathway; disease pathway; autophagy pathway; schizophrenia

RB1CC1, located on chromosome 8q11.23, is mainly involved in autophagy regulation. A loss of function or mutation in the gene can result in increased risk for schizophrenia (Degenhardt et al. 2013).

Steps of the pathway (the order is not curated; it follows the arrows of the diagram):
1. TP53 inhibits RB1CC1 (PMID 21775823)
2. RB1CC1 inhibits PTK2 (PMID 12221124)
3. RB1CC1 inhibits PTK2B (PMID 10769033)
4. RB1CC1 binds WDR45B (PMID 28561066)
5. RB1CC1 stimulates MAP3K5 (PMID 17015619)
6. RB1CC1 stimulates ATG16L1 (PMID 23392225)
7. RB1CC1 binds ATG101:Autophagy initiation complex:ULK1:ATG13:RB1CC1 complex
8. WDR45B stimulates ATG101:Autophagy initiation complex:ULK1:ATG13:RB1CC1 complex (PMID 28561066)
9. MAP3K5 stimulates TNF (PMID 17015619)
10. MAP3K5 stimulates TRAF2 (PMID 17015619)
11. ATG16L1 stimulates ATG101:Autophagy initiation complex:ULK1:ATG13:RB1CC1 complex (PMID 24954904, 23262492)
12. (GABARAPL2, GABARAP, GABARAPL1) stimulates ATG101:Autophagy initiation complex:ULK1:ATG13:RB1CC1 complex (PMID 23043107)
13. RB1 -> RB1 (transcription/translation) (stimulated by RB1CC1; PMID 14533007)

Gene products (14): PTK2B, ATG101, TP53, TRAF2, GABARAPL2, RB1, RB1CC1, ULK1, MAP3K5, ATG16L1, ATG13, PTK2, WDR45B, GABARAPL1

Notes on components:
- Autophagy initiation complex: Complex portal
References:
- Dooley HC et al. (2014) WIPI2 links LC3 conjugation with PI3P, autophagosome formation, and pathogen clearance by recruiting Atg12-5-16L1. Mol Cell. PMID 24954904
- Nishimura T et al. (2013) FIP200 regulates targeting of Atg16L1 to the isolation membrane. EMBO Rep. PMID 23392225
- Alemu EA et al. (2012) ATG8 family proteins act as scaffolds for assembly of the ULK complex: sequence requirements for LC3-interacting region (LIR) motifs. J Biol Chem. PMID 23043107
- Gammoh N et al. (2013) Interaction between FIP200 and ATG16L1 distinguishes ULK1 complex-dependent and -independent autophagy. Nat Struct Mol Biol. PMID 23262492
- Morselli E et al. (2011) p53 inhibits autophagy by interacting with the human ortholog of yeast Atg17, RB1CC1/FIP200. Cell Cycle. PMID 21775823
- Bakula D et al. (2017) WIPI3 and WIPI4 β-propellers are scaffolds for LKB1-AMPK-TSC signalling circuits in the control of autophagy. Nat Commun. PMID 28561066
- Ueda H et al. (2000) Suppression of Pyk2 kinase and cellular activities by FIP200. J Cell Biol. PMID 10769033
- Gan B et al. (2006) Role of FIP200 in cardiac and liver development and its regulation of TNFalpha and TSC-mTOR signaling pathways. J Cell Biol. PMID 17015619
- Degenhardt F et al. (2013) Duplications in RB1CC1 are associated with schizophrenia; identification in large European sample sets. Transl Psychiatry. PMID 26151896
- Abbi S et al. (2002) Regulation of focal adhesion kinase by a novel protein inhibitor FIP200. Mol Biol Cell. PMID 12221124
- Kontani K et al. (2003) RB1CC1 suppresses cell cycle progression through RB1 expression in human neoplastic cells. Int J Mol Med. PMID 14533007